1-deoxy-D-xylulose 5-phosphate biosynthesis in Pseudarthrobacter enclensis

Class: Metabolic intermediate biosynthesis. Proteins placed by automatic annotation (unreviewed entries).

Sub-pathway: 1-deoxy-D-xylulose 5-phosphate from D-glyceraldehyde 3-phosphate and pyruvate
Step 1 of 1: 1-deoxy-D-xylulose-5-phosphate synthase (EC 2.2.1.7). Genes: dxs (AS031_05300, A0A0V8IS25)
  D-glyceraldehyde 3-phosphate + pyruvate + H(+) = 1-deoxy-D-xylulose 5-phosphate + CO2 [RHEA:12605]
